Sphingolipid metabolism in Caenorhabditis briggsae

Class: Lipid metabolism. Proteins placed by automatic annotation (unreviewed entries).

Member: ceramide glucosyltransferase (EC 2.4.1.80). Genes: cgt-3 (CBG02537, A8WU34), cgt-2 (CBG08882, A8X7L9)
  an N-acylsphing-4-enine + UDP-alpha-D-glucose = a beta-D-glucosyl-(1<->1')-N-acylsphing-4-enine + UDP + H(+) [RHEA:12088]
  an N-acyl-15-methylhexadecasphing-4-enine + UDP-alpha-D-glucose = an N-acyl-1-beta-D-glucosyl-15-methylhexadecasphing-4-enine + UDP + H(+) [RHEA:34611]
Other members. Genes: lagr-1 (CBG13635, A8XID0), hyl-2 (CBG14524, A8XK42), hyl-1 (CBG15635, A8XMF5)
